Organism: Chromobacterium alticapitis. Proteins placed by automatic annotation (unreviewed entries).

Sub-pathway: L-glutamate 5-semialdehyde from L-glutamate
Step 1 of 2: glutamate 5-kinase (EC 2.7.2.11). Genes: proB (C2I19_05705, A0A2S5DJL2)
  L-glutamate + ATP = L-glutamyl 5-phosphate + ADP [RHEA:14877]
Step 2 of 2: glutamate-5-semialdehyde dehydrogenase (EC 1.2.1.41). Genes: proA (C2I19_05220, A0A2S5DJR1)
  L-glutamate 5-semialdehyde + phosphate + NADP(+) = L-glutamyl 5-phosphate + NADPH + H(+) [RHEA:19541]

Sub-pathway: L-proline from L-glutamate 5-semialdehyde
Step 1 of 1: pyrroline-5-carboxylate reductase (EC 1.5.1.2). Genes: proC (C2I19_04080, A0A2S5DIX8)
  L-proline + NADP(+) = (S)-1-pyrroline-5-carboxylate + NADPH + 2 H(+) [RHEA:14109]
  L-proline + NAD(+) = (S)-1-pyrroline-5-carboxylate + NADH + 2 H(+) [RHEA:14105]

Pathway: L-proline biosynthesis (amino-acid biosynthesis) in Chromobacterium alticapitis.
